MapMan bin: RNA biosynthesis > RNA polymerase II-dependent transcription > transcription elongation > regulatory protein (MINIYO)
Species: Davidia involucrata
Database: MapMan bin assignment (PLAZA 5.0)
Identifier: 15.3.5.5
Parent bin: RNA biosynthesis > RNA polymerase II-dependent transcription > transcription elongation

Genes assigned to this bin (1):
- Dinv41903
